Protein lipoylation via endogenous pathway in Tenacibaculum skagerrakense

Class: Protein modification. Proteins placed by automatic annotation (unreviewed entries).

Sub-pathway: protein N(6)-(lipoyl)lysine from octanoyl-[acyl-carrier-protein]
Step 1 of 2: lipoyl(octanoyl) transferase (EC 2.3.1.181). Genes: lipB (EV195_101560, A0A4R2P319)
  octanoyl-[ACP] + L-lysyl-[protein] = N(6)-octanoyl-L-lysyl-[protein] + holo-[ACP] + H(+) [RHEA:17665]
Step 2 of 2: lipoyl synthase (EC 2.8.1.8). Genes: lipA (EV195_1136, A0A4R2NLD5)
  [[Fe-S] cluster scaffold protein carrying a second [4Fe-4S](2+) cluster] + N(6)-octanoyl-L-lysyl-[protein] + 2 oxidized [2Fe-2S]-[ferredoxin] + 2 S-adenosyl-L-methionine + 4 H(+) = [[Fe-S] cluster scaffold protein] + N(6)-[(R)-dihydrolipoyl]-L-lysyl-[protein] + 4 Fe(3+) + 2 hydrogen sulfide + 2 5'-deoxyadenosine + 2 L-methionine + 2 reduced [2Fe-2S]-[ferredoxin] [RHEA:16585]
